RNA processing > RNA modification > tRNA maturation > tRNA acetylation > tRNA cytidine acetyltransferase adaptor protein
Cucumis sativus, MapMan bin assignment (MapMan store resource 536)

Identifier: 16.2.4.11.2
Parent bin: RNA processing > RNA modification > tRNA maturation > tRNA acetylation

Genes assigned to this bin (1):
- csav3_1g043000
